A KEGG organism pathway
Organism: Polynucleobacter asymbioticus (Prokaryotes > Bacteria > Betaproteobacteria > Polynucleobacter)
Genes are placed on KEGG's reference pathway by orthology. The organism may not use every step.

Reactions
- Propenoyl-CoA <=> 3-Hydroxypropionyl-CoA. 3-Hydroxypropionyl-CoA <=> Propenoyl-CoA + H2O (R03045, EC 4.2.1.17). Catalysed by enoyl-CoA hydratase: Pnuc_1558.
- 3-Oxopropanoate => Acetyl-CoA. 3-Oxopropanoate + CoA + NAD+ <=> Acetyl-CoA + CO2 + NADH + H+ (R00705, EC 1.2.1.18, 1.2.1.27). Catalysed by malonate-semialdehyde dehydrogenase (acetylating) / methylmalonate-semialdehyde dehydrogenase: Pnuc_1035.
- 3-Oxopropanoate => Acetyl-CoA. 3-Oxopropanoate + CoA + NADP+ <=> Acetyl-CoA + CO2 + NADPH + H+ (R00706, EC 1.2.1.18). Catalysed by malonate-semialdehyde dehydrogenase (acetylating) / methylmalonate-semialdehyde dehydrogenase: Pnuc_1035.
- beta-Alanine => Pantothenate. ATP + (R)-Pantoate + beta-Alanine <=> AMP + Diphosphate + Pantothenate (R02473, EC 6.3.2.1). Catalysed by pantoate--beta-alanine ligase: Pnuc_0644.
- L-Aspartate => beta-Alanine. L-Aspartate <=> beta-Alanine + CO2 (R00489, EC 4.1.1.11). Catalysed by aspartate 1-decarboxylase: Pnuc_0652.
- Malonyl-CoA => Acetyl-CoA. Malonyl-CoA <=> Acetyl-CoA + CO2 (R00233, EC 4.1.1.9). Catalysed by malonyl-CoA decarboxylase: Pnuc_0627.

The pathway described above: beta-Alanine metabolism - Polynucleobacter asymbioticus
KEGG pathway pnu00410
Class: Metabolism > Metabolism of other amino acids
